Amino sugar and nucleotide sugar metabolism - Triticum aestivum (bread wheat)
KEGG pathway taes00520
Organism: Triticum aestivum (bread wheat) (Eukaryotes > Plants > Monocots > Grass family)
Derived from the reference map by orthology, which does not show that the pathway is active here.
Class: Metabolism > Glycan biosynthesis and metabolism

UDP-GlcNAc biosynthesis, eukaryotes, Fru-6P => UDP-GlcNAc (module M00892, complete in this genome):
Step 1: D-Fructose 6-phosphate => D-Glucosamine 6-phosphate. L-Glutamine + D-Fructose 6-phosphate <=> L-Glutamate + D-Glucosamine 6-phosphate (R00768, EC 2.6.1.16). Catalysed by glutamine---fructose-6-phosphate transaminase (isomerizing): 123111267, 123096575, 123120452, 123086384, 123103099, 123091662.
Step 2: D-Glucosamine 6-phosphate => N-Acetyl-D-glucosamine 6-phosphate. Acetyl-CoA + D-Glucosamine 6-phosphate <=> CoA + N-Acetyl-D-glucosamine 6-phosphate (R02058, EC 2.3.1.4). Catalysed by glucosamine-phosphate N-acetyltransferase: 123128196, 123145303, 123112402, 123138013, 123104164, 123121924.
Step 3: N-Acetyl-D-glucosamine 6-phosphate <=> N-Acetyl-alpha-D-glucosamine 1-phosphate (R08193, EC 5.4.2.3). Catalysed by phosphoacetylglucosamine mutase: 123165166, 123150959, 123160132.
Step 4: N-Acetyl-alpha-D-glucosamine 1-phosphate => UDP-N-acetyl-alpha-D-glucosamine. UTP + N-Acetyl-alpha-D-glucosamine 1-phosphate <=> Diphosphate + UDP-N-acetyl-alpha-D-glucosamine (R00416, EC 2.7.7.23). Catalysed by UDP-N-acetylglucosamine/UDP-N-acetylgalactosamine diphosphorylase: 123046456, 123190191, 123054305.

UDP-Glc biosynthesis, Glc => UDP-Glc (module M00549, complete in this genome):
Step 1: alpha-D-Glucose => alpha-D-Glucose 6-phosphate. ATP + alpha-D-Glucose <=> ADP + alpha-D-Glucose 6-phosphate (R01786, EC 2.7.1.1). Catalysed by hexokinase: 123186854, 123060383, 123077437, 123061949, 606367, 123079140, 123062028, 123063415, 123080638, 123115324, 123169450, 123063624, 123064602, 123050951, 123068920, 123180734, 123140702, 123140740, 123070644, 123070748, 123141748, 123182679, 123182756, 123041226, 123072397, 123043050, 123092442.
Step 2: alpha-D-Glucose 6-phosphate <=> D-Glucose 1-phosphate. D-Glucose 1-phosphate <=> alpha-D-Glucose 6-phosphate (R00959, EC 5.4.2.2). Catalysed by phosphoglucomutase: 123095877, 123087100, 543348.
Step 3: D-Glucose 1-phosphate <=> UDP-glucose. UTP + D-Glucose 1-phosphate <=> Diphosphate + UDP-glucose (R00289, EC 2.7.7.64, 2.7.7.9). Catalysed by UTP--glucose-1-phosphate uridylyltransferase: 123113033, 123131798, 123135678, 123104746, 123122544, 123143248; UDP-sugar pyrophosphorylase: 123148643, 123157133, 123163925.

UDP-Xyl/L-Ara biosynthesis, UDP-Glc => UDP-Xyl => UDP-L-Ala (module M00997, complete in this genome):
Step 1: UDP-glucose => UDP-glucuronate. UDP-glucose + H2O + 2 NAD+ <=> UDP-glucuronate + 2 NADH + 2 H+ (R00286, EC 1.1.1.22). Catalysed by UDPglucose 6-dehydrogenase: 123094483, 123095906, 123096447, 123113372, 123082266, 123099576, 123086512, 123087083, 123122887, 123105079, 123090881, 123091483.
Step 2: UDP-glucuronate => UDP-D-xylose. UDP-glucuronate <=> UDP-D-xylose + CO2 (R01384, EC 4.1.1.35). Catalysed by UDP-glucuronate decarboxylase: 123043725, 123129557, 542964, 123079675, 123062522, 123097858, 123097883, 123085464, 123085490, 123051583, 123053236, 123071340, 123181774, 123092554, 123092578; UDP-apiose/xylose synthase: 123078008, 123080956, 123063634, 123104653, 123071797, 123072790.
Step 3: UDP-D-xylose <=> UDP-L-arabinose. UDP-L-arabinose <=> UDP-D-xylose (R01473, EC 5.1.3.5). Catalysed by UDP-arabinose 4-epimerase: 123147466, 123165617, 123112614, 123046728, 123190441, 123156872, 123122101, 123104334, 123054575.

GDP-Man biosynthesis, Man => GDP-Man (module M01015, complete in this genome):
Step 1: D-Mannose => D-Mannose 6-phosphate. ATP + D-Mannose <=> ADP + D-Mannose 6-phosphate (R01326, EC 2.7.1.1). Catalysed by hexokinase: 123186854, 123060383, 123077437, 123061949, 606367, 123079140, 123062028, 123063415, 123080638, 123115324, 123169450, 123063624, 123064602, 123050951, 123068920, 123180734, 123140702, 123140740, 123070644, 123070748, 123141748, 123182679, 123182756, 123041226, 123072397, 123043050, 123092442.
Step 2: D-Mannose 6-phosphate <=> D-Mannose 1-phosphate (R01818, EC 5.4.2.8). Catalysed by phosphomannomutase: 123167099, 123098190, 780594, 123047460, 123154099, 123087996, 123055260, 123092911.
Step 3: D-Mannose 1-phosphate <=> GDP-mannose. GTP + D-Mannose 1-phosphate <=> Diphosphate + GDP-mannose (R00885, EC 2.7.7.13). Catalysed by mannose-1-phosphate guanylyltransferase: 123093029, 123062589, 123079747, 123097937, 123098313, 123085028, 123085408, 123071405, 123092627.

UDP-L-Ara biosynthesis, L-Ala => UDP-L-Ala (module M00998, complete in this genome):
Step 1: L-Arabinose => beta-L-Arabinose 1-phosphate. ATP + L-Arabinose <=> ADP + beta-L-Arabinose 1-phosphate (R01754, EC 2.7.1.46). Catalysed by L-arabinokinase: 123165030, 123148621, 123132207, 123136248, 123157304, 123143751.
Step 2: beta-L-Arabinose 1-phosphate <=> UDP-L-arabinose. UTP + beta-L-Arabinose 1-phosphate <=> Diphosphate + UDP-L-arabinose (R03077, EC 2.7.7.64). Catalysed by UDP-sugar pyrophosphorylase: 123148643, 123157133, 123163925.

UDP-GlcA biosynthesis, myo-inositol => GlcA => UDP-GlcA (module M00994, complete in this genome):
Step 1: myo-Inositol => D-Glucuronate. myo-Inositol + Oxygen <=> D-Glucuronate + H2O (R01184, EC 1.13.99.1). Catalysed by inositol oxygenase: 123148000, 123158613, 123165782.
Step 2: D-Glucuronate => D-Glucuronate 1-phosphate. ATP + D-Glucuronate <=> ADP + D-Glucuronate 1-phosphate (R01476, EC 2.7.1.43). Catalysed by glucuronokinase: 123131908, 123135892, 123143412.
Step 3: D-Glucuronate 1-phosphate <=> UDP-glucuronate. UTP + D-Glucuronate 1-phosphate <=> Diphosphate + UDP-glucuronate (R01381, EC 2.7.7.64). Catalysed by UDP-sugar pyrophosphorylase: 123148643, 123157133, 123163925.

GDP-L-Fuc biosynthesis, L-Fuc => GDP-L-Fuc (module M01001, complete in this genome):
Step 1: L-Fucose => L-Fucose 1-phosphate. ATP + L-Fucose <=> ADP + L-Fucose 1-phosphate (R03161, EC 2.7.1.52). Catalysed by fucokinase / fucose-1-phosphate guanylyltransferase: 123093854, 123099075, 123106030.
Step 2: L-Fucose 1-phosphate <=> GDP-L-fucose. GTP + L-Fucose 1-phosphate <=> Diphosphate + GDP-L-fucose (R01951, EC 2.7.7.30). Catalysed by fucokinase / fucose-1-phosphate guanylyltransferase: 123093854, 123099075, 123106030.

Further reactions:
- N-Acetyl-alpha-D-galactosamine 1-phosphate <=> UDP-N-acetyl-D-galactosamine. UTP + N-Acetyl-alpha-D-galactosamine 1-phosphate <=> Diphosphate + UDP-N-acetyl-D-galactosamine (R10183, EC 2.7.7.83). Catalysed by UDP-N-acetylglucosamine/UDP-N-acetylgalactosamine diphosphorylase: 123046456, 123190191, 123054305.
- D-Fructose 6-phosphate <=> D-Mannose 6-phosphate. D-Mannose 6-phosphate <=> D-Fructose 6-phosphate (R00772, EC 5.3.1.8). Catalysed by mannose-6-phosphate isomerase: 123076890, 123059962, 123097053, 123068341, 123086117, 123091863.
- alpha-D-Galactose 1-phosphate <=> UDP-alpha-D-galactose. UDP-glucose + alpha-D-Galactose 1-phosphate <=> D-Glucose 1-phosphate + UDP-alpha-D-galactose (R00955, EC 2.7.7.12). Catalysed by UDPglucose--hexose-1-phosphate uridylyltransferase: 123128324, 123145429, 123138171.
- UDP-glucuronate <=> UDP-D-galacturonate (R01385, EC 5.1.3.6). Catalysed by UDP-glucuronate 4-epimerase: 123145863, 123128732, 123112539, 123166577, 123168112, 123098055, 123151344, 123151639, 123085283, 123122039, 123139001, 123104284, 123159316, 123160647, 123092761.
- UDP-glucose <=> UDP-alpha-D-galactose (R00291, EC 5.1.3.2). Catalysed by UDP-glucose 4-epimerase: 123111719, 123150020, 123116626, 123121273, 123103501, 123122254, 123104489, 123071094, 123183429.
- Chitin => N-Acetyl-D-glucosamine. Chitin + H2O <=> N-Acetyl-D-glucosamine + Chitin (R01206, EC 3.2.1.14). Catalysed by chitinase: 123058422, 123058744, 123058807, 123058808, 123058811, 123058812, 123058814, 123058815, 123146868, 123130226, 123079633, 542997, 123096873, 123096880, 123189634, 123079830, 123079834, 123079836, 123079856, 123040132, 123062676, 123062680, 123062699, 123133608, 123048416, 123064491, 123116639, 123191357, 123191709, 123049325, 543492, 123049982, 123050080, 123065498, 123065871, 123065873, 123065965, 123065967, 123065968, 123065969, 123065970, 123065973, 123171061, 123154549, 100125738, 123086362, 123086402, 123179974, 123141024, 123141026, 123160246, 123071496, 123161503, 123041327, 123055497, 123091779, 123107501, 123125233, 123163156, 123184354, 123184458, 123042129, 123042132, 123057042, 123074598, 123075008, 123075012, 123075014, 123186134, 123186135, 123186137, 123186138, 123186139, 123045882, 123053753, 123053754, 123053755, 123130666, 123134222, 123141514, 123189632, 123189633, 542839; basic endochitinase B: 123186778, 123187038, 123147162, 123147195, 123078918, 123078920, 123061816, 542780, 123131995, 123132005, 123132012, 123149766, 123149767, 123169318, 123169733, 123117018, 123117042, 123100486, 123171321, 542779, 123175793, 123051355, 542775, 123070508, 123158685, 123158887, 123158906, 123181557, 123181558, 123161016, 123161018, 123161061, 123054945, 123055413, 123055414, 123055415, 123055416, 123055418, 123107887, 123107888, 123125582, 123125608, 123162155, 123042984, 123043226, 123108312, 123164254, 123164255, 123164256, 123164258.
- D-Glucosamine => D-Glucosamine 6-phosphate. ATP + D-Glucosamine <=> ADP + D-Glucosamine 6-phosphate (R01961, EC 2.7.1.1). Catalysed by hexokinase: 123186854, 123060383, 123077437, 123061949, 606367, 123079140, 123062028, 123063415, 123080638, 123115324, 123169450, 123063624, 123064602, 123050951, 123068920, 123180734, 123140702, 123140740, 123070644, 123070748, 123141748, 123182679, 123182756, 123041226, 123072397, 123043050, 123092442.
- Chitin => Chitobiose. Chitin + H2O <=> Chitobiose + Chitin (R02334, EC 3.2.1.14). Catalysed by chitinase: 123058422, 123058744, 123058807, 123058808, 123058811, 123058812, 123058814, 123058815, 123146868, 123130226, 123079633, 542997, 123096873, 123096880, 123189634, 123079830, 123079834, 123079836, 123079856, 123040132, 123062676, 123062680, 123062699, 123133608, 123048416, 123064491, 123116639, 123191357, 123191709, 123049325, 543492, 123049982, 123050080, 123065498, 123065871, 123065873, 123065965, 123065967, 123065968, 123065969, 123065970, 123065973, 123171061, 123154549, 100125738, 123086362, 123086402, 123179974, 123141024, 123141026, 123160246, 123071496, 123161503, 123041327, 123055497, 123091779, 123107501, 123125233, 123163156, 123184354, 123184458, 123042129, 123042132, 123057042, 123074598, 123075008, 123075012, 123075014, 123186134, 123186135, 123186137, 123186138, 123186139, 123045882, 123053753, 123053754, 123053755, 123130666, 123134222, 123141514, 123189632, 123189633, 542839; basic endochitinase B: 123186778, 123187038, 123147162, 123147195, 123078918, 123078920, 123061816, 542780, 123131995, 123132005, 123132012, 123149766, 123149767, 123169318, 123169733, 123117018, 123117042, 123100486, 123171321, 542779, 123175793, 123051355, 542775, 123070508, 123158685, 123158887, 123158906, 123181557, 123181558, 123161016, 123161018, 123161061, 123054945, 123055413, 123055414, 123055415, 123055416, 123055418, 123107887, 123107888, 123125582, 123125608, 123162155, 123042984, 123043226, 123108312, 123164254, 123164255, 123164256, 123164258.
- Chitobiose => N-Acetyl-D-glucosamine. Chitobiose + H2O <=> 2 N-Acetyl-D-glucosamine (R00022, EC 3.2.1.52). Catalysed by hexosaminidase: 123187816, 123080086, 123133269, 123062898, 123098218, 123049096, 123180066, 123182032, 123071757, 123105862, 123041089, 123185045, 123055958, 123092947.
- alpha-D-Glucose 6-phosphate <=> beta-D-Fructose 6-phosphate (R02740, EC 5.3.1.9). Catalysed by glucose-6-phosphate isomerase: 123112261, 123187500, 123180029, 123104030, 123121778, 780596.
- alpha-D-Glucose 6-phosphate <=> D-Fructose 6-phosphate (R13199, EC 5.3.1.9). Catalysed by glucose-6-phosphate isomerase: 123112261, 123187500, 123180029, 123104030, 123121778, 780596.
- D-Glucose 1-phosphate <=> ADP-glucose. ATP + D-Glucose 1-phosphate <=> Diphosphate + ADP-glucose (R00948, EC 2.7.7.27). Catalysed by glucose-1-phosphate adenylyltransferase: 123111653, 123148228, 543278, 123154570, 543168, 100037637, 123103452, 123105627, 123123446, 543299, 123183253, 123164076.
- UDP-glucose => UDP-6-sulfoquinovose. UDP-glucose + Sulfite <=> UDP-6-sulfoquinovose + H2O (R05775, EC 3.13.1.1). Catalysed by UDP-sulfoquinovose synthase: 123078912, 123181858, 123054194.
- UDP-glucuronate => UDP-apiose. UDP-glucuronate <=> UDP-apiose + CO2 (R01386). Catalysed by UDP-apiose/xylose synthase: 123078008, 123080956, 123063634, 123104653, 123071797, 123072790.
- UDP-D-xylose => 1,4-beta-D-Xylan. UDP-D-xylose + 1,4-beta-D-Xylan <=> UDP + 1,4-beta-D-Xylan (R03928, EC 2.4.2.24). Catalysed by 1,4-beta-D-xylan synthase: 123110776, 123119777, 123102592.
- 1,4-beta-D-Xylan => D-Xylose. D-Xylose + 1,4-beta-D-Xylan <=> 1,4-beta-D-Xylan + H2O (R01433, EC 3.2.1.37). Catalysed by xylan 1,4-beta-xylosidase: 123047180, 123190838, 123137732, 123054987, 123127901, 123144993.
- UDP-L-arabinose <=> UDP-L-arabinofuranose (R09009, EC 5.4.99.30). Catalysed by reversibly glycosylated polypeptide / UDP-arabinopyranose mutase: 123044261, 123188000, 123079252, 123097184, 123046997, 123062138, 123190672, 543332, 123052142, 123070862, 543331, 123091799, 123106676.
- Arabinan => L-Arabinose. Arabinan + H2O <=> Arabinan + L-Arabinose (R01762, EC 3.2.1.55). Catalysed by alpha-L-arabinofuranosidase: 123043625, 123111290, 123187423, 123096548, 123096592, 123097626, 123048656, 123085717, 123120439, 123086376, 123086399, 123103087, 123091621, 123092288.
- GDP-mannose <=> GDP-L-galactose (R00889, EC 5.1.3.18). Catalysed by GDP-D-mannose 3', 5'-epimerase: 123146299, 123112716, 123068544, 123122194, 123104418, 123183154.
- GDP-mannose <=> GDP-L-gulose (R07672, EC 5.1.3.18). Catalysed by GDP-D-mannose 3', 5'-epimerase: 123146299, 123112716, 123068544, 123122194, 123104418, 123183154.
- alpha-D-Galactose 1-phosphate <=> UDP-alpha-D-galactose. UTP + alpha-D-Galactose 1-phosphate <=> Diphosphate + UDP-alpha-D-galactose (R00502, EC 2.7.7.64). Catalysed by UDP-sugar pyrophosphorylase: 123148643, 123157133, 123163925.
- 1-Phospho-alpha-D-galacturonate => D-Galacturonate. ATP + D-Galacturonate <=> ADP + 1-Phospho-alpha-D-galacturonate (R01980, EC 2.7.1.44). Catalysed by galacturonokinase: 123046506, 123190242, 123054366.
- UDP-D-galacturonate => Pectin. n UDP-D-galacturonate <=> n UDP + Pectin (R05191, EC 2.4.1.43). Catalysed by alpha-1,4-galacturonosyltransferase: 123043665, 123111331, 123187460, 123094724, 123165634, 123095722, 123112330, 123112816, 123130974, 123166287, 123149105, 123097343, 123097579, 123149775, 123168515, 123047216, 123134536, 123150212, 123190863, 123066004, 123152600, 123170991, 123085763, 123120394, 123051430, 123051538, 123085921, 123103134, 123156766, 123087249, 123104105, 123121860, 123122299, 123157733, 123158437, 123104540, 123159494, 123141811, 123090710, 123143532, 123182901, 123055012, 123092075, 123092240.
- GDP-L-fucose <=> GDP-4-dehydro-6-deoxy-D-mannose. GDP-L-fucose + NADP+ <=> GDP-4-dehydro-6-deoxy-D-mannose + NADPH + H+ (R05692, EC 1.1.1.271). Catalysed by GDP-L-fucose synthase: 123166052, 123149430, 123139533, 123141946, 123160084.
- D-Fructose => D-Fructose 6-phosphate. ATP + D-Fructose <=> ADP + D-Fructose 6-phosphate (R00760, EC 2.7.1.1, 2.7.1.4). Catalysed by hexokinase: 123186854, 123060383, 123077437, 123061949, 606367, 123079140, 123062028, 123063415, 123080638, 123115324, 123169450, 123063624, 123064602, 123050951, 123068920, 123180734, 123140702, 123140740, 123070644, 123070748, 123141748, 123182679, 123182756, 123041226, 123072397, 123043050, 123092442; fructokinase: 123164926, 123165750, 123112568, 123147584, 123080073, 123114033, 123114034, 123150028, 123062886, 123117517, 123156616, 123157097, 123122065, 123104309, 123071743, 123072942, 123073531, 123108246.
- alpha-D-Xylose 1-phosphate <=> UDP-D-xylose. UTP + alpha-D-Xylose 1-phosphate <=> Diphosphate + UDP-D-xylose (R01471, EC 2.7.7.64). Catalysed by UDP-sugar pyrophosphorylase: 123148643, 123157133, 123163925.
- N-Acetyl-D-galactosamine => N-Acetyl-alpha-D-galactosamine 1-phosphate. N-Acetyl-D-galactosamine + ATP <=> N-Acetyl-alpha-D-galactosamine 1-phosphate + ADP (R08967, EC 2.7.1.157). Catalysed by N-acetylgalactosamine kinase: 123114130, 123084150, 123087796, 123123618.

Other genes on the map:
- 123060440: NADH--cytochrome b5 reductase 1-like [K00326; EC 1.6.2.2]
- 123077615: NADH-cytochrome b5 reductase-like protein [K00326; EC 1.6.2.2]
- 123060537: NADH-cytochrome b5 reductase-like protein isoform X1 [K00326; EC 1.6.2.2]
- 123079540: NADH--cytochrome b5 reductase 1-like [K00326; EC 1.6.2.2]
- 123062399: NADH--cytochrome b5 reductase 1-like [K00326; EC 1.6.2.2]
- 123137460: NADH--cytochrome b5 reductase 1-like [K00326; EC 1.6.2.2]
- 123069096: NADH-cytochrome b5 reductase-like protein isoform X1 [K00326; EC 1.6.2.2]
- 123071180: NADH--cytochrome b5 reductase 1-like [K00326; EC 1.6.2.2]
- 123182408: NADH--cytochrome b5 reductase 1-like [K00326; EC 1.6.2.2]
- 123061136: trifunctional UDP-glucose 4 [K12450; EC 4.2.1.76]
- 123097882: trifunctional UDP-glucose 4 [K12450; EC 4.2.1.76]
- 123119228: trifunctional UDP-glucose 4 [K12450; EC 4.2.1.76]
- 123171894: trifunctional UDP-glucose 4 [K12450; EC 4.2.1.76]
- 123085466: trifunctional UDP-glucose 4 [K12450; EC 4.2.1.76]
- 123092576: trifunctional UDP-glucose 4 [K12450; EC 4.2.1.76]
- 123110178: trifunctional UDP-glucose 4 [K12450; EC 4.2.1.76]
- 123137628: bifunctional dTDP-4-dehydrorhamnose 3 [K12451; EC 5.1.3.-, 1.1.1.-]
- 123128001: bifunctional dTDP-4-dehydrorhamnose 3 [K12451; EC 5.1.3.-, 1.1.1.-]
- 123145096: bifunctional dTDP-4-dehydrorhamnose 3 [K12451; EC 5.1.3.-, 1.1.1.-]
- 123165694: GDP-mannose 4 [K01711; EC 4.2.1.47]
- 123150035: GDP-mannose 4 [K01711; EC 4.2.1.47]
- 123169823: GDP-mannose 4 [K01711; EC 4.2.1.47]
- 123151528: GDP-mannose 4 [K01711; EC 4.2.1.47]
- 123067412: GDP-mannose 4 [K01711; EC 4.2.1.47]
- 123087889: GDP-mannose 4 [K01711; EC 4.2.1.47]

Modules complete in this genome:
- UDP-Glc biosynthesis, Glc => UDP-Glc (M00549)
- UDP-GlcNAc biosynthesis, eukaryotes, Fru-6P => UDP-GlcNAc (M00892)
- UDP-L-Ara biosynthesis, L-Ala => UDP-L-Ala (M00998)
- UDP-Xyl/L-Ara biosynthesis, UDP-Glc => UDP-Xyl => UDP-L-Ala (M00997)
- UDP-GlcA/GalA biosynthesis, UDP-Glc => UDP-GlcA => UDP-GalA (M00999)
- UDP-GlcA biosynthesis, myo-inositol => GlcA => UDP-GlcA (M00994)
- UDP-GlcNAc biosynthesis, GlcNAc => UDP-GlcNAc (M01003)
- GDP-Man biosynthesis, Man => GDP-Man (M01015)
- GDP-L-Fuc biosynthesis, L-Fuc => GDP-L-Fuc (M01001)
- GDP-Man biosynthesis, Fru-6P => GDP-Man (M01000)
